One subsystem of EMBL GEMs Actinomadura hibisca NBRC 15177, a genome-scale metabolic model of Actinomadura hibisca NBRC 15177: 4 reactions and 2 genes.
The model file names no subsystems; reactions are grouped by the subsystem or pathway that their identifiers have in BiGG, VMH, KEGG or MetaCyc, so a group may be only a fragment of its pathway.

1. DCPDPS
   Farnesyl diphosphate + 7 Isopentenyl diphosphate => 7 Diphosphate + (E,E,E,E,E,E,E,Z,Z) Decaprenyl diphosphate  (cytosol)

2. UDPDPS2
   Isopentenyl diphosphate + (E,E,E,E,E,E,E,Z,Z) Decaprenyl diphosphate => Diphosphate + Undecaprenyl diphosphate  (cytosol)
   Genes: WP_067479762.1

3. Decaprenyl synthase, EC 2.5.1.91
   Farnesyl diphosphate + 7 Isopentenyl diphosphate => 7 Diphosphate + All trans Decaprenyl diphosphate  (cytosol)
   Genes: WP_067473418.1

4. Undecaprenyl-diphosphate synthase
   Isopentenyl diphosphate + All trans Decaprenyl diphosphate => Diphosphate + Undecaprenyl diphosphate  (cytosol)
   Genes: WP_067473418.1 or WP_067479762.1

Subsystem: Polyprenyl Metabolism